Organism: Trochodendron aralioides
Source: MapMan bin assignment (PLAZA 5.0)

Polypeptide (3):
TAR362G0724, TAR365G0517, TAR624G1031

Receptor (2):
TAR375G1068, TAR713G0002

MapMan bin: Phytohormone action > signalling peptides > NCRP (non-cysteine-rich-peptide) category > CLE-TDIF-peptide activity
Identifier: 11.10.1.9
Parent bin: Phytohormone action > signalling peptides > NCRP (non-cysteine-rich-peptide) category
Child terms with annotated genes: Phytohormone action > signalling peptides > NCRP (non-cysteine-rich-peptide) category > CLE-TDIF-peptide activity > TDIF-precursor polypeptide (3); Phytohormone action > signalling peptides > NCRP (non-cysteine-rich-peptide) category > CLE-TDIF-peptide activity > TDIF-peptide receptor (PXY) (2)
